# Cell cycle organisation > mitosis and meiosis > metaphase to anaphase transition > Anaphase-Promoting Complex/Cyclosome (APC/C)-dependent ubiquitination > APC/C E3 ubiquitin protein ligase complex > catalytic core subcomplex > scaffold component APC2

Organism: Tripterygium wilfordii
Source: MapMan bin assignment (PLAZA 5.0)

Genes assigned to this bin (1):
- TWI79G0307

Identifier: 13.3.3.1.1.3.1
Parent bin: Cell cycle organisation > mitosis and meiosis > metaphase to anaphase transition > Anaphase-Promoting Complex/Cyclosome (APC/C)-dependent ubiquitination > APC/C E3 ubiquitin protein ligase complex > catalytic core subcomplex
